TRNA-queuosine biosynthesis in Bifidobacterium leontopitheci

Class: tRNA modification. Proteins placed by automatic annotation (unreviewed entries).

Member: tRNA-guanosine(34) preQ1 transglycosylase (EC 2.4.2.29). Genes: tgt (F7D09_1822, A0A6I1GNQ0)
  7-aminomethyl-7-carbaguanine + guanosine(34) in tRNA = 7-aminomethyl-7-carbaguanosine(34) in tRNA + guanine [RHEA:24104]
